Organism: Eubacterium pyruvativorans. Proteins placed by automatic annotation (unreviewed entries).

Sub-pathway: acetyl-CoA from acetate
Step 1 of 2: acetate kinase (EC 2.7.2.1). Genes: ackA (SAMN05216508_101232, A0A1I7F3H6)
  acetate + ATP = acetyl phosphate + ADP [RHEA:11352]

Pathway: acetyl-CoA biosynthesis (metabolic intermediate biosynthesis) in Eubacterium pyruvativorans.
